Organism: Mus musculus (translated from human by orthology)

Regulation collected from pathway and interaction resources:
Oprm1 (Mu-type opioid receptor) acts on [this gene product] [Cellinker, HINT, IntAct, Lit-BM-17; PMID 20214800, 23840749, 28298427]
Ar (Androgen receptor) regulates transcription of [this gene product] [HTRIdb; PMID 20610535]
Foxp3 (Forkhead box protein P3) regulates transcription of [this gene product] [HTRIdb; PMID 20554955]

Target: Wls
Identifier: Q6DID7
Protein name: Protein wntless homolog